L-valine biosynthesis in Cohnella lubricantis

Class: Amino-acid biosynthesis. Proteins placed by automatic annotation (unreviewed entries).

Sub-pathway: L-valine from pyruvate
Step 1 of 4: acetolactate synthase (EC 2.2.1.6). Genes: ilvB (H4Q31_14215, A0A841TEP6), ilvN (H4Q31_14210, A0A841TGS1)
  2 pyruvate + H(+) = (2S)-2-acetolactate + CO2 [RHEA:25249]
Step 2 of 4: ketol-acid reductoisomerase (NADP(+)) (EC 1.1.1.86); ketol-acid reductoisomerase [NAD(P)(+)] (EC 1.1.1.383). Genes: ilvC (H4Q31_14200, A0A841TDZ3)
  (2R)-2,3-dihydroxy-3-methylbutanoate + NADP(+) = (2S)-2-acetolactate + NADPH + H(+) [RHEA:22068]
  (2R,3R)-2,3-dihydroxy-3-methylpentanoate + NADP(+) = (S)-2-ethyl-2-hydroxy-3-oxobutanoate + NADPH + H(+) [RHEA:13493]
Step 3 of 4: dihydroxy-acid dehydratase (EC 4.2.1.9). Genes: ilvD (H4Q31_00670, A0A841T9X3)
  (2R)-2,3-dihydroxy-3-methylbutanoate = 3-methyl-2-oxobutanoate + H2O [RHEA:24809]
  (2R,3R)-2,3-dihydroxy-3-methylpentanoate = (S)-3-methyl-2-oxopentanoate + H2O [RHEA:27694]
Step 4 of 4: branched-chain-amino-acid transaminase (EC 2.6.1.42). Genes: ilvE (H4Q31_09855, A0A841TC82)
  L-leucine + 2-oxoglutarate = 4-methyl-2-oxopentanoate + L-glutamate [RHEA:18321]
  L-valine + 2-oxoglutarate = 3-methyl-2-oxobutanoate + L-glutamate [RHEA:24813]
  L-isoleucine + 2-oxoglutarate = (S)-3-methyl-2-oxopentanoate + L-glutamate [RHEA:24801]
